RNA biosynthesis > transcriptional regulation > bZIP  transcription factor superfamily > TGA transcription factor activity > transcription factor (TGA)
Olea europaea, MapMan bin assignment (PLAZA 5.0)

Identifier: 15.5.4.4.1
Parent bin: RNA biosynthesis > transcriptional regulation > bZIP  transcription factor superfamily > TGA transcription factor activity

Genes assigned to this bin (21):
- Oeu004654.1
- Oeu022973.2
- Oeu036115.1
- Oeu063651.2
- Oeu042050.1
- Oeu002120.1
- Oeu059352.1
- Oeu051610.1
- Oeu038190.1
- Oeu012336.1
- Oeu012337.1
- Oeu002378.1
- Oeu020468.3
- Oeu024578.1
- Oeu024789.3
- Oeu011744.1
- Oeu056484.1
- Oeu039077.1
- Oeu033749.1
- Oeu063787.1
- Oeu033181.1
